Amino sugar and nucleotide sugar metabolism - Caproiciproducens lactatisolvens
KEGG pathway clav00520
Organism: Caproiciproducens lactatisolvens (Prokaryotes > Bacteria > Clostridia > Caproiciproducens)
The steps and any description are KEGG's general ones. This genome's genes are matched to them by orthology.
Only part of this genome's gene assignments is listed here.
Class: Metabolism > Glycan biosynthesis and metabolism

## Reactions
- D-Glucose => alpha-D-Glucose 6-phosphate. Protein N(pi)-phospho-L-histidine + D-Glucose <=> Protein histidine + alpha-D-Glucose 6-phosphate (R02738, EC 2.7.1.199). Catalysed by glucose PTS system EIICB or EIICBA component: ACRQV7_03125.
